Methylglyoxal degradation in Marinobacter oulmenensis

Class: Secondary metabolite metabolism. Proteins placed by automatic annotation (unreviewed entries).

Sub-pathway: (R)-lactate from methylglyoxal
Step 2 of 2: hydroxyacylglutathione hydrolase (EC 3.1.2.6). Genes: gloB (HNR38_001092, A0A840UBH9)
  an S-(2-hydroxyacyl)glutathione + H2O = a 2-hydroxy carboxylate + glutathione + H(+) [RHEA:21864]

Not placed at a step:
Other members. Genes: HNR38_000609 (A0A840UBS1)
